One subsystem of Hypericibacter-adhaerens (paromita98/RECONSTRUCTION-OF-GENOME-SCALE-METABOLIC-MODEL), a genome-scale metabolic model of Hypericibacter adhaerens: 4 reactions.

- D-fructose-1,6-bisphosphate ⇌ Glycerone-phosphate + Glyceraldehyde3-phosphate in the cytosol. D-fructose-1,6-bisphosphate D-glyceraldehyde-3-phosphate-lyase (glycerone-phosphate-forming) (EC 4.1.2.13, 4.1.2.7), no gene assigned.
- Sedoheptulose 1,7-bisphosphate ⇌ Glycerone-phosphate + D-Erythrose4-phosphate in the cytosol. Sedoheptulose 1,7-bisphosphate D-glyceraldehyde-3-phosphate-lyase (EC 4.1.2.13, 4.1.2.7), no gene assigned.
- D-fructose-1-phosphate ⇌ Glycerone-phosphate + D-Glyceraldehyde in the cytosol. D-Fructose 1-phosphate D-glyceraldehyde-3-phosphate-lyase (EC 4.1.2.13, 4.1.2.7), no gene assigned.
- 1,6-di-O-phosphonato-beta-D-fructofuranose ⇌ Glycerone-phosphate + Glyceraldehyde3-phosphate in the cytosol. beta-D-fructose-1,6-bisphosphate D-glyceraldehyde-3-phosphate-lyase (glycerone-phosphate-forming) (EC 4.1.2.13, 4.1.2.7), no gene assigned.

Subsystem: sedoheptulose bisphosphate bypass